# Wt1
Organism: Mus musculus (translated from human by orthology)
Identifier: F6Y2T6

Regulation collected from pathway and interaction resources:
1. Gsk3b (Glycogen synthase kinase-3 beta) inhibits Wt1 [PhosphoSite, SIGNOR; PMID 29040381, 33184107]
2. Pax8 (Paired box protein Pax-8) activates Wt1 [SPIKE, Wang; PMID 8861958, 9388203]
3. Prkaca (cAMP-dependent protein kinase catalytic subunit alpha) inhibits Wt1 [HPRD, PhosphoPoint, PhosphoSite, SIGNOR, iPTMnet, phosphoELM; PMID 9366517, 11237525]
4. Amer1 (APC membrane recruitment protein 1) activates Wt1 [SIGNOR; PMID 19416806]
5. Pawr (PRKC apoptosis WT1 regulator protein) inhibits Wt1 [HPRD, Lit-BM-17, SIGNOR; PMID 8943350]
6. Tet2 activates Wt1 [IntAct, SIGNOR; PMID 25601757]
7. Tlx1 acts on Wt1 [SPIKE; PMID 10822272]
8. Usp9x activates Wt1 [SIGNOR; PMID 32152317]
9. Signalling regulators without a cited paper, each activates Wt1: Dnaja3, Fgfr4, Hat1, Stat1, Tgfb1 [Wang]
10. Signalling regulators without a cited paper, each acts on Wt1: Prkx [HPRD, PhosphoSite, phosphoELM]
11. Wt1 represses transcription of Wt1 [ExTRI, FANTOM4, HTRI, HTRIdb, NTNU.Curated, RegNetwork, TRED, DoRothEA confidence A; PMID 10406804, 10452544, 11221883, 11243407, 11299720, 12738801, 14701728, 14988020, 15540161, 15607745, 17119250, 17605874, 17634147, 17956689, 18064385, 18483696, 18708366, 19212333, 20066433, 20237505, 21343363, 21378152, 24534946, 24607494, 7478583, 7791758, 7890725, 8119964, 8530399, 8621487, 8760285, 9178767, 9388203]
12. Gata1 (Erythroid transcription factor) induces transcription of Wt1 [DoRothEA-A, ExTRI, GEREDB, HTRI, HTRIdb, NTNU.Curated, Pavlidis2021, TRRUST, DoRothEA confidence A; PMID 10360378, 12513776, 19212333, 7890725, 8683991, 9259412]
13. Pax2 induces transcription of Wt1 [DoRothEA-A, ExTRI, GEREDB, NTNU.Curated, RegNetwork, SIGNOR, TRED, TRRUST, DoRothEA confidence A; PMID 16631587, 19342968, 8760285, 9178767, 9916932]
14. Pax8 (Paired box protein Pax-8) induces transcription of Wt1 [DoRothEA-A, ExTRI, FANTOM4, PAZAR, RegNetwork, TFe, TRED, TRRUST, DoRothEA confidence A; PMID 15961562, 8414514, 8861958, 9388203]
15. Ep300 (Histone acetyltransferase p300) induces transcription of Wt1 [TRRUST; PMID 15752709, 18064385]
16. Etv4 induces transcription of Wt1 [ExTRI, FANTOM4, NTNU.Curated, RegNetwork, TRED, DoRothEA confidence A; PMID 14988020, 21184241]
17. Myb induces transcription of Wt1 [ExTRI, GEREDB, JASPAR, RegNetwork, TRED, TRRUST, DoRothEA confidence A; PMID 15752709, 18064385]
18. Nfkb1 (Nuclear factor NF-kappa-B p105 subunit) induces transcription of Wt1 [ExTRI, RegNetwork, TRED, TRRUST, DoRothEA confidence A; PMID 11243407, 9572484]
19. Rela (Transcription factor p65) induces transcription of Wt1 [ExTRI, RegNetwork, TRED, TRRUST, DoRothEA confidence A; PMID 11243407, 9572484]
20. Sp1 induces transcription of Wt1 [ExTRI, FANTOM4, RegNetwork, TFactS, TRED, TRRD, TRRUST, DoRothEA confidence A; PMID 12683994, 18064385]
21. Ctcf (Transcriptional repressor CTCF) induces transcription of Wt1 [ExTRI, PAZAR, TRRUST, DoRothEA confidence A; PMID 24534946]
22. Ets1 (Protein C-ets-1) induces transcription of Wt1 [PAZAR, TRRUST, DoRothEA confidence A; PMID 18064385]
23. Etv5 (ETS translocation variant 5) induces transcription of Wt1 [ExTRI, NTNU.Curated; PMID 21184241]
24. Gata2 (Endothelial transcription factor GATA-2) induces transcription of Wt1 [DoRothEA-A, FANTOM4, HTRI, HTRIdb, PAZAR, Pavlidis2021, TFactS, TRRUST, DoRothEA confidence A; PMID 19212333]
25. Hdac4 (Histone deacetylase 4) represses transcription of Wt1 [TRRUST; PMID 18064385]
26. Hdac5 represses transcription of Wt1 [TRRUST; PMID 18064385]
27. Hoxa10 (Homeobox protein Hox-A10) induces transcription of Wt1 [TRRUST, DoRothEA confidence D; PMID 19017365]
28. Myc (Myc proto-oncogene protein) induces transcription of Wt1 [DoRothEA-A, HTRI, HTRIdb, RegNetwork, TRED, DoRothEA confidence A; PMID 12695333]
29. Ppard (Peroxisome proliferator-activated receptor delta) represses transcription of Wt1 [ExTRI, NTNU.Curated; PMID 20066433]
30. Tfcp2 (Alpha-globin transcription factor CP2) induces transcription of Wt1 [TRRUST, DoRothEA confidence D; PMID 10455131]
31. Transcription factors without a cited paper, each regulates transcription of Wt1: Egr1 [PAZAR, RegNetwork, TRED, DoRothEA confidence A]
32. Binding partners, no direction known: Ciao1 [HPRD, Lit-BM-17; PMID 9556563]; Crebbp [HPRD, SPIKE; PMID 11278547, 16713569]; Dvl3 [HINT, IntAct, Lit-BM-17, SPIKE; PMID 27229929, 19447967, 21900206]; Fhl2 [HPRD, SPIKE; PMID 12151099, 16713569]; Hmbox1 [HINT, HuRI; PMID 27229929]; U2af2 [HPRD, Lit-BM-17, SPIKE; PMID 9784496, 16713569]; Ube2i [HPRD, Lit-BM-17, SPIKE; PMID 8798754, 16713569]; Wtap [HINT, HPRD, HuRI, Lit-BM-17, SPIKE; PMID 11001926, 26071132, 16189514]